Glycogen biosynthesis in Smittium culicis

Class: Glycan biosynthesis. Proteins placed by automatic annotation (unreviewed entries).

Member: glycogen(starch) synthase (EC 2.4.1.11). Genes: AYI70_g2416 (A0A1R1Y8B1), AYI69_g3804 (A0A1R1YIR8)
  [(1->4)-alpha-D-glucosyl](n) + UDP-alpha-D-glucose = [(1->4)-alpha-D-glucosyl](n+1) + UDP + H(+) [RHEA:18549]
Other members. Genes: AYI70_g10733 (A0A1R1X582), AYI69_g939 (A0A1R1YRP4)
